Nebl
Organism: Mus musculus (translated from human by orthology)
Evidence: text mining, prediction, high-throughput screens or automatic expansion of pathway diagrams; not curated as such by hand
Identifier: Q0II04
Protein name: Nebulette

Text-mined or predicted regulation:
1. Transcription factors without a cited paper, each regulates transcription of Nebl: Adnp, Lef1, Mafb, Onecut1, Zfp217 [ReMap, DoRothEA confidence D]; Cebpa [JASPAR, PAZAR, DoRothEA confidence C]; Creb3 [ARACNe-GTEx, ReMap, DoRothEA confidence C]; Ctcf, Egr1, Foxa1, Gata2, Gata3, Hnf4a, Prdm14, Stat1, Tal1, Tfap2c, Tp53 [PAZAR, DoRothEA confidence D]; Fos [HOCOMOCO, PAZAR, DoRothEA confidence C]